Organism: Cryptotermes secundus. Proteins placed by automatic annotation (unreviewed entries).

Sub-pathway: L-serine from 3-phospho-D-glycerate
Step 1 of 3: phosphoglycerate dehydrogenase (EC 1.1.1.95). Genes: B7P43_G11377 (A0A2J7QXA7)
  (2R)-3-phosphoglycerate + NAD(+) = 3-phosphooxypyruvate + NADH + H(+) [RHEA:12641]
Step 2 of 3: phosphoserine transaminase (EC 2.6.1.52). Genes: B7P43_G03902 (A0A2J7RRU7)
  O-phospho-L-serine + 2-oxoglutarate = 3-phosphooxypyruvate + L-glutamate [RHEA:14329]
  4-(phosphooxy)-L-threonine + 2-oxoglutarate = (R)-3-hydroxy-2-oxo-4-phosphooxybutanoate + L-glutamate [RHEA:16573]

Not placed at a step:
Other members. Genes: PSPH_3 (B7P43_G11159, A0A2J7R7G0)

Pathway: L-serine biosynthesis (amino-acid biosynthesis) in Cryptotermes secundus.
